A KEGG organism pathway
Organism: Corynebacterium singulare (Prokaryotes > Bacteria > Actinomycetota > Corynebacterium)
Genes are placed on KEGG's reference pathway by orthology. The organism may not use every step.

Genes:
- CSING_03890: DNA/RNA helicase, superfamily I [K03657; EC 5.6.2.4]
- uvrD2 (CSING_03905): ATP-dependent DNA helicase, Rep family [K03657; EC 5.6.2.4]
- uvrD (CSING_04505): ATP-dependent DNA helicase PcrA [K03657; EC 5.6.2.4]
- xseA (CSING_05190): Exodeoxyribonuclease VII large subunit [K03601; EC 3.1.11.6]
- CSING_05185: Exodeoxyribonuclease VII small subunit [K03602; EC 3.1.11.6]
- ssb1 (CSING_04005): single-stranded DNA-binding protein [K03111]
- ssb3 (CSING_12745): single-strand binding protein [K03111]
- ssb2 (CSING_10630): single stranded DNA-binding protein [K03111]
- dnaE (CSING_08900): DNA polymerase III, alpha subunit [K02337; EC 2.7.7.7]
- dnaN (CSING_00010): DNA polymerase III, beta subunit [K02338; EC 2.7.7.7]
- CSING_00955: DNA polymerase III, subunit gamma/tau [K02343; EC 2.7.7.7]
- holA (CSING_10280): DNA polymerase III, delta subunit [K02340; EC 2.7.7.7]
- CSING_01375: DNA polymerase III, delta subunit [K02341; EC 2.7.7.7]
- CSING_00980: hypothetical protein [K02342; EC 2.7.7.7]
- dnaQ2 (CSING_06055): DNA polymerase III epsilon subunit-like 3'-5' exonuclease [K02342; EC 2.7.7.7]
- CSING_08850: DNA polymerase III epsilon subunit-like 3'-5' exonuclease [K02342; EC 2.7.7.7]
- dnaQ3 (CSING_06215): Exonuclease [K02342; EC 2.7.7.7]
- ligA (CSING_06065): DNA ligase, NAD-dependent [K01972; EC 6.5.1.2]
- llaDCHIA (CSING_10260): DNA adenine methylase Dam [K06223; EC 2.1.1.72]

Name of this pathway: Mismatch repair - Corynebacterium singulare
KEGG pathway csx03430
Class: Genetic Information Processing > Replication and repair

DNA mismatch repair (MMR) is a highly conserved biological pathway that plays a key role in maintaining genomic stability. MMR corrects DNA mismatches generated during DNA replication, thereby preventing mutations from becoming permanent in dividing cells. MMR also suppresses homologous recombination and was recently shown to play a role in DNA damage signaling. Defects in MMR are associated with genome-wide instability, predisposition to certain types of cancer including HNPCC, resistance to certain chemotherapeutic agents, and abnormalities in meiosis and sterility in mammalian systems. The Escherichia coli MMR pathway has been extensively studied and is well characterized. In E. coli, the mismatch-activated MutS-MutL-ATP complex licenses MutH to incise the nearest unmethylated GATC sequence. UvrD and an exonuclease generate a gap. This gap is filled by pol III and DNA ligase. The GATC sites are then methylated by Dam. Several human MMR proteins have been identified based on their homology to E. coli MMR proteins. These include human homologs of MutS and MutL. Although E. coli MutS and MutL proteins are homodimers, human MutS and MutL homologs are heterodimers. The role of hemimethylated dGATC sites as a signal for strand discrimination is not conserved from E. coli to human. Human MMR is presumed to be nick-directed in vivo, and is thought to discriminate daughter and template strands using a strand-specific nick.
